Arginine and proline metabolism in Pseudoglutamicibacter albus DNF00011
Subsystem of AGORA2 Pseudoglutamicibacter albus DNF00011, a genome-scale metabolic model of Pseudoglutamicibacter albus DNF00011, version 2.01. It holds 15 reactions and 14 genes.
Reactions are grouped by the subsystem they have in other AGORA2 strains.

reaction | equation | compartment | EC | gene rule | PMID
5-deoxyadenosine nuclosidase | 5-Deoxyadenosine + H2O -> 5-deoxyribose + Adenine | cytoplasm | - | - | -
acetylornithine transaminase | N(2)-acetyl-L-ornithine + 2-Oxoglutarate <-> 2-acetamido-5-oxopentanoate + L-glutamate | cytoplasm | 2.6.1.11 | HMPREF2128_RS09075 | -
glutamate 5-kinase | ATP + L-glutamate -> ADP + L-Glutamate 5-phosphate | cytoplasm | 2.7.2.11 | HMPREF2128_RS03405 | -
Glutamate-5-semialdehyde dehydrogenase, reversible | L-Glutamate 5-phosphate + H+ + NADPH <-> L-Glutamate 5-semialdehyde + NADP+ + phosphate | cytoplasm | 1.2.1.41 | HMPREF2128_RS03410 | -
ornithine transacetylase | N(2)-acetyl-L-ornithine + L-glutamate <-> N-acetyl-L-glutamate(2-) + Ornithine | cytoplasm | 2.3.1.35 | HMPREF2128_RS09065 | -
acetylglutamate kinase | N-acetyl-L-glutamate(2-) + ATP -> N-acetyl-L-gamma-glutamyl phosphate(3-) + ADP | cytoplasm | 2.7.2.8 | HMPREF2128_RS09070 | -
ornithine transaminase | 2-Oxoglutarate + Ornithine -> L-Glutamate 5-semialdehyde + L-glutamate | cytoplasm | 2.6.1.13 | HMPREF2128_RS04085 | -
allophanate hydrolase | Allophanate + H2O + 3 H+ -> 2 CO2 + 2 Ammonium | cytoplasm | 3.5.1.54 | HMPREF2128_RS05220 | -
arginine decarboxylase | L-arginine + H+ -> agmatinium(2+) + CO2 | cytoplasm | 4.1.1.19 | HMPREF2128_RS05630 | -
Agmantine deiminase | agmatinium(2+) + H2O -> N-Carbamoylputrescine + Ammonium | cytoplasm | 3.5.3.12 | HMPREF2128_RS06865 | -
L-Erythro-4-Hydroxyglutamate:2-Oxoglutarate Aminotransferase | 2-Oxoglutarate + erythro-4-hydroxy-L-glutamate(1-) -> 4-hydroxy-2-oxoglutarate(2-) + L-glutamate | cytoplasm | 2.6.1.1 | HMPREF2128_RS10585 or HMPREF2128_RS00335 or HMPREF2128_RS08475 | -
L-ProlineNADP+ 5-oxidoreductase | NADP+ + L-proline <-> 1-Pyrroline-5-carboxylate + 2 H+ + NADPH | cytoplasm | 1.5.1.2 | HMPREF2128_RS10045 | -
L-ProlineNAD+ 5-Oxidoreductase | NAD+ + L-proline -> 1-Pyrroline-5-carboxylate + 2 H+ + NADH | cytoplasm | 1.5.1.2, 1.5.99.8 | HMPREF2128_RS10045 | -
Proline Dehydrogenase | FAD + L-proline -> 1-Pyrroline-5-carboxylate + FADH2 + H+ | cytoplasm | 1.5.-.-, 1.5.99.8 | HMPREF2128_RS06240 | -
Proline dehydrogenase (trans-4-Hydroxy-L-proline) | trans-4-hydroxy-L-proline + FAD <-> L-1-Pyrroline-3-hydroxy-5-carboxylate + FADH2 + H+ | cytoplasm | 1.5.99.8 | HMPREF2128_RS06240 | -

Genes: HMPREF2128_RS09070, HMPREF2128_RS09075, HMPREF2128_RS06865, HMPREF2128_RS05220, HMPREF2128_RS05630, HMPREF2128_RS10585, HMPREF2128_RS00335, HMPREF2128_RS08475, HMPREF2128_RS03410, HMPREF2128_RS03405, HMPREF2128_RS04085, HMPREF2128_RS09065, HMPREF2128_RS10045, HMPREF2128_RS06240